Menaquinone biosynthesis in Corynebacterium renale

Class: Quinol/quinone metabolism. Proteins placed by automatic annotation (unreviewed entries).

Sub-pathway: menaquinol from 1,4-dihydroxy-2-naphthoate
Step 1 of 2: 1,4-dihydroxy-2-naphthoate polyprenyltransferase (EC 2.5.1.74). Genes: menA (ATK06_0349, A0A2A9DL26)
  an all-trans-polyprenyl diphosphate + 1,4-dihydroxy-2-naphthoate + H(+) = a 2-demethylmenaquinol + CO2 + diphosphate [RHEA:26478]
Step 2 of 2: demethylmenaquinone methyltransferase (EC 2.1.1.163). Genes: menG (ATK06_0337, A0A2A9DMU4)
  a 2-demethylmenaquinol + S-adenosyl-L-methionine = a menaquinol + S-adenosyl-L-homocysteine + H(+) [RHEA:42640]

Not placed at a step:
Member: 2-succinyl-5-enolpyruvyl-6-hydroxy-3-cyclohexene-1-carboxylic-acid synthase (EC 2.2.1.9). Genes: menD (ATK06_0340, A0A2A9DM90)
  isochorismate + 2-oxoglutarate + H(+) = 5-enolpyruvoyl-6-hydroxy-2-succinyl-cyclohex-3-ene-1-carboxylate + CO2 [RHEA:25593]
Member: 1,4-dihydroxy-2-naphthoyl-CoA synthase (EC 4.1.3.36). Genes: menB (ATK06_0344, A0A2A9DN06)
  2-succinylbenzoyl-CoA + H(+) = 1,4-dihydroxy-2-naphthoyl-CoA + H2O [RHEA:26562]
